Keratan sulfate degradation in Rattus norvegicus
Subsystem of Rat-GEM, a genome-scale metabolic model of Rattus norvegicus, version 2.1.0. It holds 76 reactions and 13 genes.

reaction | equation | compartment | EC | gene rule | PMID
MAR07373: alpha-L-fucosidase (keratan sulfate I) | H2O + keratan sulfate I -> 6-deoxy-L-galactose + keratan sulfate I, degradation product 1 | extracellular | 3.2.1.51 | Fuca2 or Fuca1 | -
MAR07375: alpha-L-fucosidase (keratan sulfate I) | H2O + keratan sulfate I -> 6-deoxy-L-galactose + keratan sulfate I, degradation product 1 | lysosome | 3.2.1.51 | Fuca2 or Fuca1 | -
MAR07376: aspartylglucosaminidase (keratan sulfate I, degradation product 1) | H2O + keratan sulfate I, degradation product 1 -> [protein]-L-asparagine + keratan sulfate I, degradation product 2 | lysosome | 3.5.1.26 | Aga | -
MAR07377: endo-beta-N-acetylglucosaminidase (keratan sulfate I, degradation product 2) | H2O + keratan sulfate I, degradation product 2 -> keratan sulfate I, degradation product 3 + N-acetylglucosamine | lysosome | 3.2.1.96 | Engase | -
MAR07378: N-acetylgalactosamine-6-sulfatase (keratan sulfate I, degradation product 3) | H2O + keratan sulfate I, degradation product 3 -> keratan sulfate I, degradation product 4 + N-acetylneuraminate | lysosome | 3.1.6.4, 3.2.1.18, 3.2.1.23, 3.4.16.5 | Ctsa and Galns and Glb1 and Neu1 | -
MAR07379: N-acetylgalactosamine-6-sulfatase (keratan sulfate I, degradation product 4) | H2O + keratan sulfate I, degradation product 4 -> H+ + keratan sulfate I, degradation product 5 + sulfate | lysosome | 3.1.6.4, 3.2.1.18, 3.2.1.23, 3.4.16.5 | Ctsa and Galns and Glb1 and Neu1 | -
MAR07380: N-acetylgalactosamine-6-sulfatase (keratan sulfate I, degradation product 5) | 2 H2O + keratan sulfate I, degradation product 5 -> 2 galactose + keratan sulfate I, degradation product 6 | lysosome | 3.1.6.4, 3.2.1.18, 3.2.1.23, 3.4.16.5 | Ctsa and Galns and Glb1 and Neu1 | -
MAR07381: glucosamine (N-acetyl)-6-sulfatase (keratan sulfate I, degradation product 6) | H2O + keratan sulfate I, degradation product 6 -> H+ + keratan sulfate I, degradation product 7 + sulfate | lysosome | 3.1.6.14 | Gns | -
MAR07383: beta-N-acetylhexosaminidase (keratan sulfate I, degradation product 7) | 2 H2O + keratan sulfate I, degradation product 7 -> keratan sulfate I, degradation product 8 + 2 N-acetylglucosamine | lysosome | 3.2.1.52 | Hexb or Hexd or Hexa | -
MAR07384: N-acetylgalactosamine-6-sulfatase (keratan sulfate I, degradation product 8) | H2O + keratan sulfate I, degradation product 8 -> galactose + keratan sulfate I, degradation product 9 | lysosome | 3.1.6.4, 3.2.1.18, 3.2.1.23, 3.4.16.5 | Ctsa and Galns and Glb1 and Neu1 | -
MAR07385: glucosamine (N-acetyl)-6-sulfatase (keratan sulfate I, degradation product 9) | H2O + keratan sulfate I, degradation product 9 -> H+ + keratan sulfate I, degradation product 10 + sulfate | lysosome | 3.1.6.14 | Gns | -
MAR07386: beta-N-acetylhexosaminidase (keratan sulfate I, degradation product 10) | H2O + keratan sulfate I, degradation product 10 -> keratan sulfate I, degradation product 11 + N-acetylglucosamine | lysosome | 3.2.1.52 | Hexb or Hexd or Hexa | -
MAR07388: N-acetylgalactosamine-6-sulfatase (keratan sulfate I, degradation product 11) | H2O + keratan sulfate I, degradation product 11 -> galactose + keratan sulfate I, degradation product 12 | lysosome | 3.1.6.4, 3.2.1.18, 3.2.1.23, 3.4.16.5 | Ctsa and Galns and Glb1 and Neu1 | -
MAR07389: glucosamine (N-acetyl)-6-sulfatase (keratan sulfate I, degradation product 12) | H2O + keratan sulfate I, degradation product 12 -> H+ + keratan sulfate I, degradation product 13 + sulfate | lysosome | 3.1.6.14 | Gns | -
MAR07390: beta-N-acetylhexosaminidase (keratan sulfate I, degradation product 13) | H2O + keratan sulfate I, degradation product 13 -> keratan sulfate I, degradation product 14 + N-acetylglucosamine | lysosome | 3.2.1.52 | Hexb or Hexd or Hexa | -
MAR07392: N-acetylgalactosamine-6-sulfatase (keratan sulfate I, degradation product 14) | H2O + keratan sulfate I, degradation product 14 -> galactose + keratan sulfate I, degradation product 15 | lysosome | 3.1.6.4, 3.2.1.18, 3.2.1.23, 3.4.16.5 | Ctsa and Galns and Glb1 and Neu1 | -
MAR07393: glucosamine (N-acetyl)-6-sulfatase (keratan sulfate I, degradation product 15) | H2O + keratan sulfate I, degradation product 15 -> H+ + keratan sulfate I, degradation product 16 + sulfate | lysosome | 3.1.6.14 | Gns | -
MAR07394: beta-N-acetylhexosaminidase (keratan sulfate I, degradation product 16) | H2O + keratan sulfate I, degradation product 16 -> keratan sulfate I, degradation product 17 + N-acetylglucosamine | lysosome | 3.2.1.52 | Hexb or Hexd or Hexa | -
MAR07396: N-acetylgalactosamine-6-sulfatase (keratan sulfate I, degradation product 17) | H2O + keratan sulfate I, degradation product 17 -> galactose + keratan sulfate I, degradation product 18 | lysosome | 3.1.6.4, 3.2.1.18, 3.2.1.23, 3.4.16.5 | Ctsa and Galns and Glb1 and Neu1 | -
MAR07397: glucosamine (N-acetyl)-6-sulfatase (keratan sulfate I, degradation product 18) | H2O + keratan sulfate I, degradation product 18 -> H+ + keratan sulfate I, degradation product 19 + sulfate | lysosome | 3.1.6.14 | Gns | -
MAR07399: beta-N-acetylhexosaminidase (keratan sulfate I, degradation product 19) | H2O + keratan sulfate I, degradation product 19 -> keratan sulfate I, degradation product 20 + N-acetylglucosamine | lysosome | 3.2.1.52 | Hexb or Hexd or Hexa | -
MAR07400: N-acetylgalactosamine-6-sulfatase (keratan sulfate I, degradation product 20) | H2O + keratan sulfate I, degradation product 20 -> galactose + keratan sulfate I, degradation product 21 | lysosome | 3.1.6.4, 3.2.1.18, 3.2.1.23, 3.4.16.5 | Ctsa and Galns and Glb1 and Neu1 | -
MAR07401: glucosamine (N-acetyl)-6-sulfatase (keratan sulfate I, degradation product 21) | H2O + keratan sulfate I, degradation product 21 -> H+ + keratan sulfate I, degradation product 22 + sulfate | lysosome | 3.1.6.14 | Gns | -
MAR07402: beta-N-acetylhexosaminidase (keratan sulfate I, degradation product 22) | H2O + keratan sulfate I, degradation product 22 -> keratan sulfate I, degradation product 23 + N-acetylglucosamine | lysosome | 3.2.1.52 | Hexb or Hexd or Hexa | -
MAR07404: N-acetylgalactosamine-6-sulfatase (keratan sulfate I, degradation product 23) | H2O + keratan sulfate I, degradation product 23 -> galactose + keratan sulfate I, degradation product 24 | lysosome | 3.1.6.4, 3.2.1.18, 3.2.1.23, 3.4.16.5 | Ctsa and Galns and Glb1 and Neu1 | -
MAR07405: glucosamine (N-acetyl)-6-sulfatase (keratan sulfate I, degradation product 24) | H2O + keratan sulfate I, degradation product 24 -> H+ + keratan sulfate I, degradation product 25 + sulfate | lysosome | 3.1.6.14 | Gns | -
MAR07406: beta-N-acetylhexosaminidase (keratan sulfate I, degradation product 25) | H2O + keratan sulfate I, degradation product 25 -> keratan sulfate I, degradation product 26 + N-acetylglucosamine | lysosome | 3.2.1.52 | Hexb or Hexd or Hexa | -
MAR07408: N-acetylgalactosamine-6-sulfatase (keratan sulfate I, degradation product 26) | H2O + keratan sulfate I, degradation product 26 -> galactose + keratan sulfate I, degradation product 27 | lysosome | 3.1.6.4, 3.2.1.18, 3.2.1.23, 3.4.16.5 | Ctsa and Galns and Glb1 and Neu1 | -
MAR07409: glucosamine (N-acetyl)-6-sulfatase (keratan sulfate I, degradation product 27) | H2O + keratan sulfate I, degradation product 27 -> H+ + keratan sulfate I, degradation product 28 + sulfate | lysosome | 3.1.6.14 | Gns | -
MAR07410: beta-N-acetylhexosaminidase (keratan sulfate I, degradation product 28) | H2O + keratan sulfate I, degradation product 28 -> keratan sulfate I, degradation product 29 + N-acetylglucosamine | lysosome | 3.2.1.52 | Hexb or Hexd or Hexa | -
MAR07412: N-acetylgalactosamine-6-sulfatase (keratan sulfate I, degradation product 29) | H2O + keratan sulfate I, degradation product 29 -> galactose + keratan sulfate I, degradation product 30 | lysosome | 3.1.6.4, 3.2.1.18, 3.2.1.23, 3.4.16.5 | Ctsa and Galns and Glb1 and Neu1 | -
MAR07413: glucosamine (N-acetyl)-6-sulfatase (keratan sulfate I, degradation product 30) | H2O + keratan sulfate I, degradation product 30 -> H+ + keratan sulfate I, degradation product 31 + sulfate | lysosome | 3.1.6.14 | Gns | -
MAR07414: beta-N-acetylhexosaminidase (keratan sulfate I, degradation product 31) | H2O + keratan sulfate I, degradation product 31 -> keratan sulfate I, degradation product 32 + N-acetylglucosamine | lysosome | 3.2.1.52 | Hexb or Hexd or Hexa | -
MAR07416: N-acetylgalactosamine-6-sulfatase (keratan sulfate I, degradation product 32) | H2O + keratan sulfate I, degradation product 32 -> galactose + keratan sulfate I, degradation product 33 | lysosome | 3.1.6.4, 3.2.1.18, 3.2.1.23, 3.4.16.5 | Ctsa and Galns and Glb1 and Neu1 | -
MAR07417: glucosamine (N-acetyl)-6-sulfatase (keratan sulfate I, degradation product 33) | H2O + keratan sulfate I, degradation product 33 -> H+ + keratan sulfate I, degradation product 34 + sulfate | lysosome | 3.1.6.14 | Gns | -
MAR07419: beta-N-acetylhexosaminidase (keratan sulfate I, degradation product 34) | H2O + keratan sulfate I, degradation product 34 -> keratan sulfate I, degradation product 35 + N-acetylglucosamine | lysosome | 3.2.1.52 | Hexb or Hexd or Hexa | -
MAR07420: N-acetylgalactosamine-6-sulfatase (keratan sulfate I, degradation product 35) | H2O + keratan sulfate I, degradation product 35 -> galactose + keratan sulfate I, degradation product 36 | lysosome | 3.1.6.4, 3.2.1.18, 3.2.1.23, 3.4.16.5 | Ctsa and Galns and Glb1 and Neu1 | -
MAR07421: glucosamine (N-acetyl)-6-sulfatase (keratan sulfate I, degradation product 36) | H2O + keratan sulfate I, degradation product 36 -> H+ + keratan sulfate I, degradation product 37 + sulfate | lysosome | 3.1.6.14 | Gns | -
MAR07422: beta-N-acetylhexosaminidase (keratan sulfate I, degradation product 37) | H2O + keratan sulfate I, degradation product 37 -> keratan sulfate I, degradation product 38 + N-acetylglucosamine | lysosome | 3.2.1.52 | Hexb or Hexd or Hexa | -
MAR07424: N-acetylgalactosamine-6-sulfatase (keratan sulfate I, degradation product 38) | H2O + keratan sulfate I, degradation product 38 -> galactose + keratan sulfate I, degradation product 39 | lysosome | 3.1.6.4, 3.2.1.18, 3.2.1.23, 3.4.16.5 | Ctsa and Galns and Glb1 and Neu1 | -
MAR07425: beta-N-acetylhexosaminidase (keratan sulfate I, degradation product 39) | H2O + keratan sulfate I, degradation product 39 -> keratan sulfate I, degradation product 40 + N-acetylglucosamine | lysosome | 3.2.1.52 | Hexb or Hexd or Hexa | -
MAR07426: N-acetylgalactosamine-6-sulfatase (keratan sulfate I, degradation product 40) | H2O + keratan sulfate I, degradation product 40 -> galactose + keratan sulfate I, degradation product 41 | lysosome | 3.1.6.4, 3.2.1.18, 3.2.1.23, 3.4.16.5 | Ctsa and Galns and Glb1 and Neu1 | -
MAR07427: beta-N-acetylhexosaminidase (keratan sulfate I, degradation product 41) | H2O + keratan sulfate I, degradation product 41 -> (alpha-D-mannosyl)2-beta-D-mannosyl-N-acetylglucosamine + N-acetylglucosamine | lysosome | 3.2.1.52 | Hexb or Hexd or Hexa | -
MAR07423: beta-N-acetylhexosaminidase (keratan sulfate I, degradation product 36) | 2 H2O + keratan sulfate I, degradation product 36 -> H+ + keratan sulfate I, degradation product 38 + N-acetylglucosamine + sulfate | lysosome | 3.2.1.52 | Hexb or Hexd or Hexa | -
MAR07418: beta-N-acetylhexosaminidase (keratan sulfate I, degradation product 33) | 2 H2O + keratan sulfate I, degradation product 33 -> H+ + keratan sulfate I, degradation product 35 + N-acetylglucosamine + sulfate | lysosome | 3.2.1.52 | Hexb or Hexd or Hexa | -
MAR07415: beta-N-acetylhexosaminidase (keratan sulfate I, degradation product 30) | 2 H2O + keratan sulfate I, degradation product 30 -> H+ + keratan sulfate I, degradation product 32 + N-acetylglucosamine + sulfate | lysosome | 3.2.1.52 | Hexb or Hexd or Hexa | -
MAR07411: beta-N-acetylhexosaminidase (keratan sulfate I, degradation product 27) | 2 H2O + keratan sulfate I, degradation product 27 -> H+ + keratan sulfate I, degradation product 29 + N-acetylglucosamine + sulfate | lysosome | 3.2.1.52 | Hexb or Hexd or Hexa | -
MAR07407: beta-N-acetylhexosaminidase (keratan sulfate I, degradation product 24) | 2 H2O + keratan sulfate I, degradation product 24 -> H+ + keratan sulfate I, degradation product 26 + N-acetylglucosamine + sulfate | lysosome | 3.2.1.52 | Hexb or Hexd or Hexa | -
MAR07403: beta-N-acetylhexosaminidase (keratan sulfate I, degradation product 21) | 2 H2O + keratan sulfate I, degradation product 21 -> H+ + keratan sulfate I, degradation product 23 + N-acetylglucosamine + sulfate | lysosome | 3.2.1.52 | Hexb or Hexd or Hexa | -
MAR07398: beta-N-acetylhexosaminidase (keratan sulfate I, degradation product 18) | 2 H2O + keratan sulfate I, degradation product 18 -> H+ + keratan sulfate I, degradation product 20 + N-acetylglucosamine + sulfate | lysosome | 3.2.1.52 | Hexb or Hexd or Hexa | -
MAR07395: beta-N-acetylhexosaminidase (keratan sulfate I, degradation product 15) | 2 H2O + keratan sulfate I, degradation product 15 -> H+ + keratan sulfate I, degradation product 17 + N-acetylglucosamine + sulfate | lysosome | 3.2.1.52 | Hexb or Hexd or Hexa | -
MAR07391: beta-N-acetylhexosaminidase (keratan sulfate I, degradation product 12) | 2 H2O + keratan sulfate I, degradation product 12 -> H+ + keratan sulfate I, degradation product 14 + N-acetylglucosamine + sulfate | lysosome | 3.2.1.52 | Hexb or Hexd or Hexa | -
MAR07387: beta-N-acetylhexosaminidase (keratan sulfate I, degradation product 9) | 2 H2O + keratan sulfate I, degradation product 9 -> H+ + keratan sulfate I, degradation product 11 + N-acetylglucosamine + sulfate | lysosome | 3.2.1.52 | Hexb or Hexd or Hexa | -
MAR07382: beta-N-acetylhexosaminidase (keratan sulfate I, degradation product 6) | 3 H2O + keratan sulfate I, degradation product 6 -> H+ + keratan sulfate I, degradation product 8 + 2 N-acetylglucosamine + sulfate | lysosome | 3.2.1.52 | Hexb or Hexd or Hexa | -
MAR07455: N-acetylgalactosamine-6-sulfatase (keratan sulfate II (core 2-linked)) | H2O + keratan sulfate II (core 2-linked) -> keratan sulfate II (core 2-linked), degradation product 1 + N-acetylneuraminate | lysosome | 3.1.6.4, 3.2.1.18, 3.2.1.23, 3.4.16.5 | Ctsa and Galns and Glb1 and Neu1 | -
MAR07456: N-acetylgalactosamine-6-sulfatase | H2O + keratan sulfate II (core 2-linked), degradation product 1 -> H+ + keratan sulfate II (core 2-linked), degradation product 2 + sulfate | lysosome | 3.1.6.4, 3.2.1.18, 3.2.1.23, 3.4.16.5 | Ctsa and Galns and Glb1 and Neu1 | -
MAR07457: N-acetylgalactosamine-6-sulfatase | 2 H2O + keratan sulfate II (core 2-linked), degradation product 2 -> 2 galactose + keratan sulfate II (core 2-linked), degradation product 3 | lysosome | 3.1.6.4, 3.2.1.18, 3.2.1.23, 3.4.16.5 | Ctsa and Galns and Glb1 and Neu1 | -
MAR07458: glucosamine (N-acetyl)-6-sulfatase | H2O + keratan sulfate II (core 2-linked), degradation product 3 -> H+ + keratan sulfate II (core 2-linked), degradation product 4 + sulfate | lysosome | 3.1.6.14 | Gns | -
MAR07460: beta-N-acetylhexosaminidase (keratan sulfate II) | H2O + keratan sulfate II (core 2-linked), degradation product 4 -> keratan sulfate II (core 2-linked), degradation product 5 + N-acetylglucosamine | lysosome | 3.2.1.52 | Hexb or Hexd or Hexa | -
MAR07461: N-acetylgalactosamine-6-sulfatase | H2O + keratan sulfate II (core 2-linked), degradation product 5 -> galactose + keratan sulfate II (core 2-linked), degradation product 6 | lysosome | 3.1.6.4, 3.2.1.18, 3.2.1.23, 3.4.16.5 | Ctsa and Galns and Glb1 and Neu1 | -
MAR07462: beta-N-acetylhexosaminidase (keratan sulfate II) | 2 H2O + keratan sulfate II (core 2-linked), degradation product 6 -> H+ + keratan sulfate II (core 2-linked), degradation product 8 + N-acetylglucosamine + sulfate | lysosome | 3.2.1.52 | Hexb or Hexd or Hexa | -
MAR07465: N-acetylgalactosamine-6-sulfatase | H2O + keratan sulfate II (core 2-linked), degradation product 8 -> galactose + keratan sulfate II (core 2-linked), degradation product 9 | lysosome | 3.1.6.4, 3.2.1.18, 3.2.1.23, 3.4.16.5 | Ctsa and Galns and Glb1 and Neu1 | -
MAR07466: beta-N-acetylhexosaminidase (keratan sulfate II) | H2O + keratan sulfate II (core 2-linked), degradation product 9 -> F1alpha + N-acetylglucosamine | lysosome | 3.2.1.52 | Hexb or Hexd or Hexa | -
MAR07467: N-acetylgalactosamine-6-sulfatase (F1alpha) | F1alpha + H2O -> core 6 + galactose | lysosome | 3.1.6.4, 3.2.1.18, 3.2.1.23, 3.4.16.5 | Ctsa and Galns and Glb1 and Neu1 | -
MAR07468: core 6 hydrolysis | core 6 + H2O -> N-acetylglucosamine + Tn-antigen | lysosome | - | - | -
MAR01524: N-Acetylgalactosaminidase, Alpha- | H+ + Tn-antigen + UDP -> UDP-N-acetyl-D-galactosamine + Protein-Linked Serine Or Threonine Residue (O-Glycosylation Site) | lysosome | 3.2.1.49 | Naga | 2174888, 2551294
MAR07469: alpha-N-acetylgalactosaminidase (Tn-antigen) | H+ + Tn-antigen + UDP -> [protein]-L-serine + UDP-N-acetyl-D-galactosamine | lysosome | 3.2.1.49 | Naga | -
MAR07463: glucosamine (N-acetyl)-6-sulfatase | H2O + keratan sulfate II (core 2-linked), degradation product 6 -> H+ + keratan sulfate II (core 2-linked), degradation product 7 + sulfate | lysosome | 3.1.6.14 | Gns | -
MAR07464: beta-N-acetylhexosaminidase (keratan sulfate II) | H2O + keratan sulfate II (core 2-linked), degradation product 7 -> keratan sulfate II (core 2-linked), degradation product 8 + N-acetylglucosamine | lysosome | 3.2.1.52 | Hexb or Hexd or Hexa | -
MAR07459: beta-N-acetylhexosaminidase (keratan sulfate II) | 2 H2O + keratan sulfate II (core 2-linked), degradation product 3 -> H+ + keratan sulfate II (core 2-linked), degradation product 5 + N-acetylglucosamine + sulfate | lysosome | 3.2.1.52 | Hexb or Hexd or Hexa | -
MAR07484: N-acetylgalactosamine-6-sulfatase (keratan sulfate II (core 4-linked)) | H2O + keratan sulfate II (core 4-linked) -> keratan sulfate II (core 4-linked), degradation product 1 + N-acetylneuraminate | lysosome | 3.1.6.4, 3.2.1.18, 3.2.1.23, 3.4.16.5 | Ctsa and Galns and Glb1 and Neu1 | -
MAR07485: N-acetylgalactosamine-6-sulfatase | H2O + keratan sulfate II (core 4-linked), degradation product 1 -> H+ + keratan sulfate II (core 4-linked), degradation product 2 + sulfate | lysosome | 3.1.6.4, 3.2.1.18, 3.2.1.23, 3.4.16.5 | Ctsa and Galns and Glb1 and Neu1 | -
MAR07486: N-acetylgalactosamine-6-sulfatase | 2 H2O + keratan sulfate II (core 4-linked), degradation product 2 -> 2 galactose + keratan sulfate II (core 4-linked), degradation product 3 | lysosome | 3.1.6.4, 3.2.1.18, 3.2.1.23, 3.4.16.5 | Ctsa and Galns and Glb1 and Neu1 | -
MAR07487: glucosamine (N-acetyl)-6-sulfatase | H2O + keratan sulfate II (core 4-linked), degradation product 3 -> H+ + keratan sulfate II (core 4-linked), degradation product 4 + sulfate | lysosome | 3.1.6.14 | Gns | -
MAR07489: beta-N-acetylhexosaminidase (keratan sulfate II) | 2 H2O + keratan sulfate II (core 4-linked), degradation product 4 -> keratan sulfate II (core 2-linked), degradation product 5 + 2 N-acetylglucosamine | lysosome | 3.2.1.52 | Hexb or Hexd or Hexa | -
MAR07488: beta-N-acetylhexosaminidase (keratan sulfate II) | 3 H2O + keratan sulfate II (core 4-linked), degradation product 3 -> H+ + keratan sulfate II (core 2-linked), degradation product 5 + 2 N-acetylglucosamine + sulfate | lysosome | 3.2.1.52 | Hexb or Hexd or Hexa | -